Organism: Allobosea lupini. Proteins placed by automatic annotation (unreviewed entries).

Sub-pathway: L-glutamate from L-proline
Step 2 of 2: L-glutamate gamma-semialdehyde dehydrogenase (EC 1.2.1.88); proline dehydrogenase (EC 1.5.5.2). Genes: SAMN04515666_10534 (A0A1H7SFF8)
  L-glutamate 5-semialdehyde + NAD(+) + H2O = L-glutamate + NADH + 2 H(+) [RHEA:30235]
  L-proline + a quinone = (S)-1-pyrroline-5-carboxylate + a quinol + H(+) [RHEA:23784]

Pathway: L-proline degradation into L-glutamate (amino-acid degradation) in Allobosea lupini.
